One subsystem of Path2Models BMID000000142260, a genome-scale metabolic model of Candidatus Nitrosopumilus koreensis AR1: 6 reactions and 6 genes.
The model assigns no subsystems; reactions are grouped by the KEGG pathway of their KEGG reaction, so a group may be only a fragment of its pathway. Arrows are two-way because the pipeline did not curate directions.

- 2-oxoglutarate + L-phenylalanine <-> keto-phenylpyruvate + L-glutamate in the intracellular. L-Phenylalanine:2-oxoglutarate aminotransferase (EC 2.6.1.1, 2.6.1.24, 2.6.1.42, 2.6.1.5, 2.6.1.57, 2.6.1.58, 2.6.1.60, 2.6.1.7, 2.6.1.9), encoded by hisC [NKOR_08465] or NKOR_RS02815 [NKOR_02830] or NKOR_RS04830 [NKOR_04875].
- H2O + NAD(+) + L-phenylalanine <-> H(+) + NADH(2-) + NH4(+) + keto-phenylpyruvate in the intracellular. L-phenylalanine:NAD+ oxidoreductase (deaminating) (EC 1.4.1.20, 1.4.1.9), encoded by NKOR_RS02815 [NKOR_02830] or NKOR_RS04830 [NKOR_04875] or hisC [NKOR_08465].
- H(+) + NADH(2-) + dioxygen + (2E)-3-phenylprop-2-enoate <-> (2E)-3-(cis-5,6-dihydroxycyclohexa-1,3-dien-1-yl)prop-2-enoate + NAD(+) in the intracellular. trans-cinnamate,NADH:oxygen oxidoreductase (2,3-hydroxylating) (EC 1.14.12.19), encoded by NKOR_RS01420 [NKOR_01390] or NKOR_RS02540 [NKOR_02550] or NKOR_RS05445 [NKOR_05465].
- H(+) + NADH(2-) + 3-phenylpropionate + dioxygen <-> 3-(cis-5,6-dihydroxycyclohexa-1,3-dienyl)propanoate + NAD(+) in the intracellular. 3-phenylpropanoate,NADH:oxygen oxidoreductase (2,3-hydroxylating) (EC 1.14.12.19), encoded by NKOR_RS01420 [NKOR_01390] or NKOR_RS02540 [NKOR_02550] or NKOR_RS05445 [NKOR_05465].
- H2O + dioxygen + L-phenylalanine <-> NH4(+) + keto-phenylpyruvate + hydrogen peroxide in the intracellular. L-Phenylalanine:oxygen oxidoreductase (deaminating) (EC 1.4.3.2), encoded by NKOR_RS02815 [NKOR_02830] or NKOR_RS04830 [NKOR_04875] or hisC [NKOR_08465].
- pyruvate + L-phenylalanine <-> keto-phenylpyruvate + L-alanine zwitterion in the intracellular. L-phenylalanine:pyruvate aminotransferase (EC 2.6.1.58), encoded by NKOR_RS02815 [NKOR_02830] or NKOR_RS04830 [NKOR_04875] or hisC [NKOR_08465].

Genes: hisC, NKOR_RS02815, NKOR_RS04830, NKOR_RS01420, NKOR_RS02540, NKOR_RS05445

Subsystem: Phenylalanine metabolism